Pyridoxine 5'-phosphate biosynthesis in Pseudohalioglobus lutimaris

Class: Cofactor biosynthesis. Proteins placed by automatic annotation (unreviewed entries).

Sub-pathway: pyridoxine 5'-phosphate from D-erythrose 4-phosphate
Step 2 of 5: 4-phosphoerythronate dehydrogenase (EC 1.1.1.290). Genes: pdxB (C0039_11100, A0A2N5X2X4)
  4-phospho-D-erythronate + NAD(+) = (R)-3-hydroxy-2-oxo-4-phosphooxybutanoate + NADH + H(+) [RHEA:18829]
Step 3 of 5: phosphoserine transaminase (EC 2.6.1.52). Genes: serC (C0039_07075, A0A2N5X5K2)
  4-(phosphooxy)-L-threonine + 2-oxoglutarate = (R)-3-hydroxy-2-oxo-4-phosphooxybutanoate + L-glutamate [RHEA:16573]
  O-phospho-L-serine + 2-oxoglutarate = 3-phosphooxypyruvate + L-glutamate [RHEA:14329]
Step 4 of 5: 4-hydroxythreonine-4-phosphate dehydrogenase (EC 1.1.1.262). Genes: pdxA (C0039_13535, A0A2N5X136)
  4-(phosphooxy)-L-threonine + NAD(+) = 3-amino-2-oxopropyl phosphate + CO2 + NADH [RHEA:32275]
Step 5 of 5: pyridoxine 5'-phosphate synthase (EC 2.6.99.2). Genes: pdxJ (C0039_07005, A0A2N5X5J2)
  3-amino-2-oxopropyl phosphate + 1-deoxy-D-xylulose 5-phosphate = pyridoxine 5'-phosphate + phosphate + 2 H2O + H(+) [RHEA:15265]
